# Alanine, aspartate and glutamate metabolism - Dactylosporangium roseum
KEGG pathway dros00250
Organism: Dactylosporangium roseum (Prokaryotes > Bacteria > Actinomycetota > Dactylosporangium)
The steps and any description are KEGG's general ones. This genome's genes are matched to them by orthology.
Only part of this genome's gene assignments is listed here.
Class: Metabolism > Amino acid metabolism

## GABA (gamma-Aminobutyrate) shunt (module M00027, partly present)
Step 1: L-Glutamate => 4-Aminobutanoate. Reaction R00261.
Step 2: 4-Aminobutanoate <=> Succinate semialdehyde. 4-Aminobutanoate + 2-Oxoglutarate <=> Succinate semialdehyde + L-Glutamate (R01648, EC 2.6.1.19). Catalysed by 4-aminobutyrate aminotransferase / (S)-3-amino-2-methylpropionate transaminase / 5-aminovalerate transaminase: gabT (Drose_16665), gabT (Drose_16810).
Step 3: Succinate semialdehyde => Succinate. Succinate semialdehyde + NAD+ + H2O <=> Succinate + NADH + H+ (R00713, EC 1.2.1.16). Catalysed by succinate-semialdehyde dehydrogenase / glutarate-semialdehyde dehydrogenase: Drose_13925. Alternatively: Succinate semialdehyde + NADP+ + H2O <=> Succinate + NADPH + H+ (R00714, EC 1.2.1.16, 1.2.1.79). Catalysed by succinate-semialdehyde dehydrogenase / glutarate-semialdehyde dehydrogenase: Drose_13925.

## Further reactions
* L-Glutamate <=> Ammonia + 2-Oxoglutarate. L-Glutamate + NAD+ + H2O <=> 2-Oxoglutarate + Ammonia + NADH + H+ (R00243, EC 1.4.1.2). Catalysed by glutamate dehydrogenase: Drose_07460.
* L-Glutamate <=> Ammonia + 2-Oxoglutarate. L-Glutamate + NADP+ + H2O <=> 2-Oxoglutarate + Ammonia + NADPH + H+ (R00248, EC 1.4.1.13, 1.4.1.4). Catalysed by glutamate dehydrogenase (NADP+): gdhA (Drose_23070); glutamate synthase (NADPH) large chain: gltB (Drose_09210).
* L-Glutamine + 2-Oxoglutarate => L-Glutamate. 2 L-Glutamate + NADP+ <=> L-Glutamine + 2-Oxoglutarate + NADPH + H+ (R00114, EC 1.4.1.13). Catalysed by glutamate synthase (NADPH) large chain: gltB.
* L-Glutamate => L-Glutamine. ATP + L-Glutamate + Ammonia <=> ADP + Orthophosphate + L-Glutamine (R00253, EC 6.3.1.2). Catalysed by glutamine synthetase: Drose_06770, Drose_08270, glnA (Drose_30075), glnA (Drose_30090).
* L-Glutamine => Ammonia + L-Glutamate. L-Glutamine + H2O <=> L-Glutamate + Ammonia (R00256, EC 3.5.1.2, 6.3.5.5). Catalysed by carbamoyl-phosphate synthase large subunit: carB (Drose_14720), carB (Drose_27695); carbamoyl-phosphate synthase small subunit: carA (Drose_27700); phosphoribosylformylglycinamidine synthase subunit PurQ / glutaminase: purQ (Drose_36825).
* L-Glutamine => Carbamoyl phosphate. 2 ATP + L-Glutamine + HCO3- + H2O <=> 2 ADP + Orthophosphate + L-Glutamate + Carbamoyl phosphate (R00575, EC 6.3.5.5). Catalysed by carbamoyl-phosphate synthase large subunit: carB; carbamoyl-phosphate synthase small subunit: carA.
* L-Glutamine => D-Glucosamine 6-phosphate. L-Glutamine + D-Fructose 6-phosphate <=> L-Glutamate + D-Glucosamine 6-phosphate (R00768, EC 2.6.1.16). Catalysed by glutamine---fructose-6-phosphate transaminase (isomerizing): Drose_05245.
* (S)-1-Pyrroline-5-carboxylate <=> L-Glutamate. (S)-1-Pyrroline-5-carboxylate + NAD+ + 2 H2O <=> L-Glutamate + NADH + H+ (R00707, EC 1.2.1.88). Catalysed by 1-pyrroline-5-carboxylate dehydrogenase: pruA (Drose_13085), pruA (Drose_32885).
* (S)-1-Pyrroline-5-carboxylate <=> L-Glutamate. (S)-1-Pyrroline-5-carboxylate + NADP+ + 2 H2O <=> L-Glutamate + NADPH + H+ (R00708, EC 1.2.1.88). Catalysed by 1-pyrroline-5-carboxylate dehydrogenase: pruA.
* Pyruvate => L-Alanine. L-Alanine + NAD+ + H2O <=> Pyruvate + Ammonia + NADH + H+ (R00396, EC 1.4.1.1). Catalysed by alanine dehydrogenase: ald (Drose_27210).
* L-Aspartate <=> Oxaloacetate. L-Aspartate + 2-Oxoglutarate <=> Oxaloacetate + L-Glutamate (R00355, EC 2.6.1.1). Catalysed by aspartate aminotransferase: Drose_24850.
* L-Aspartate <=> L-Asparagine. ATP + L-Aspartate + L-Glutamine + H2O <=> AMP + Diphosphate + L-Asparagine + L-Glutamate (R00578, EC 6.3.5.4). Catalysed by asparagine synthase (glutamine-hydrolysing): asnB (Drose_01955), asnB (Drose_09785), asnB (Drose_22045), asnB (Drose_22075), asnB (Drose_22490).
* N6-(1,2-Dicarboxyethyl)-AMP => Fumarate. N6-(1,2-Dicarboxyethyl)-AMP <=> Fumarate + AMP (R01083, EC 4.3.2.2). Catalysed by adenylosuccinate lyase: Drose_36835.
* L-Aspartate => N-(L-Arginino)succinate. ATP + L-Citrulline + L-Aspartate <=> AMP + Diphosphate + N-(L-Arginino)succinate (R01954, EC 6.3.4.5). Catalysed by argininosuccinate synthase: argG (Drose_21860).
* N-(L-Arginino)succinate => Fumarate. N-(L-Arginino)succinate <=> Fumarate + L-Arginine (R01086, EC 4.3.2.1). Catalysed by argininosuccinate lyase: argH (Drose_27485).
